One carbon pool by folate in unclassified Roseburia (metagenomic species pangenome msp_0805)
Subsystem of Gut microbiome atlas model msp_0805, a genome-scale metabolic model of unclassified Roseburia (metagenomic species pangenome msp_0805). It holds 14 reactions.
The model file names no subsystems; reactions are grouped by the subsystem or pathway that their identifiers have in BiGG, VMH, KEGG or MetaCyc, so a group may be only a fragment of its pathway.

1. 5,6,7,8-Tetrahydrofolate:NAD+ oxidoreductase (rxn00684), EC 1.5.1.3
   NADH + H+ + Dihydrofolate → NAD + Tetrahydrofolate  (cytosol)

2. Formate:tetrahydrofolate ligase (ADP-forming) (rxn00690), EC 3.5.4.9, 6.3.4.3
   ATP + Formate + Tetrahydrofolate → ADP + Phosphate + 10-Formyltetrahydrofolate  (cytosol)

3. 5,10-Methenyltetrahydrofolate 5-hydrolase(decyclizing) (rxn01211), EC 3.5.4.9, 6.3.4.3
   H2O + 5-10-Methenyltetrahydrofolate ⇌ H+ + 10-Formyltetrahydrofolate  (cytosol)

4. 10-Formyltetrahydrofolate:L-methionyl-tRNA N-formyltransferase (rxn06538), EC 2.1.2.9
   10-Formyltetrahydrofolate + L-Methionyl-tRNA → H+ + Tetrahydrofolate + N-Formylmethionyl-tRNA  (cytosol)

5. dihydrofolate reductase (rxn12649), EC 1.5.1.3
   2 NADP + Tetrahydrofolate → 2 NADPH + 2 H+ + Folate  (cytosol)

6. 5,6,7,8-Tetrahydrofolate:NAD+ oxidoreductase (rxn14120), EC 1.5.1.3
   2 NAD + Tetrahydrofolate ⇌ 2 NADH + 2 H+ + Folate  (cytosol)

7. 5,6,7,8-Tetrahydrofolate:NADP+ oxidoreductase (rxn00686), EC 1.5.1.3
   NADPH + H+ + Dihydrofolate → NADP + Tetrahydrofolate  (cytosol)

8. 5,10-methylenetetrahydrofolate:NADP+ oxidoreductase (rxn00907), EC 1.5.1.5
   NADP + 5-10-Methylenetetrahydrofolate ⇌ NADPH + 5-10-Methenyltetrahydrofolate  (cytosol)

9. rxn03005, EC 2.1.2.2
   H2O + 5-10-Methenyltetrahydrofolate + GAR → 2 H+ + Tetrahydrofolate + N-Formyl-GAR  (cytosol)

10. 5-methyltetrahydrofolate:NADP+ oxidoreductase (rxn00910), EC 1.5.1.20, 1.7.99.5
   NADPH + H+ + 5-10-Methylenetetrahydrofolate → NADP + 5-Methyltetrahydrofolate  (cytosol)

11. Dihydrofolate:NAD+ oxidoreductase (rxn01601), EC 1.5.1.3
   NAD + Dihydrofolate → NADH + H+ + Folate  (cytosol)

12. Dihydrofolate:NADP+ oxidoreductase (rxn01602), EC 1.5.1.3
   NADP + Dihydrofolate → NADPH + H+ + Folate  (cytosol)

13. 5-Formyltetrahydrofolate cyclo-ligase (ADP-forming) (rxn01653), EC 6.3.3.2
   ATP + 5-Formyltetrahydrofolate → ADP + Phosphate + 5-10-Methenyltetrahydrofolate  (cytosol)

14. 5-methyltetrahydrofolate:NAD+ oxidoreductase (rxn04954), EC 1.5.1.20
   NADH + H+ + 5-10-Methylenetetrahydrofolate → NAD + 5-Methyltetrahydrofolate  (cytosol)